Na+-translocating Fd:NADH oxidoreductase in Truepera radiovictrix DSM 17093

Genome GCF_000092425.1 (Deinococcota); 1 of 6 orthologous groups present.

- RnfB, Na+-translocating ferredoxin:NAD+ oxidoreductase RNF, RnfB subunit (COG2878; EC 7.2.1.2): TRAD_RS04600 (WP_013177425.1, 451 aa)
Not found in this genome: RnfA (COG4657), RnfC (COG4656), RnfD (COG4658), RnfE (COG4660), RnfG (COG4659)
